Organism: Pantoea conspicua. Proteins placed by automatic annotation (unreviewed entries).

Sub-pathway: D-glyceraldehyde 3-phosphate and glycerone phosphate from D-glucose
Step 2 of 4: glucose-6-phosphate isomerase (EC 5.3.1.9). Genes: pgi (HA41_19100, A0A1X1BQN1)
  alpha-D-glucose 6-phosphate = beta-D-fructose 6-phosphate [RHEA:11816]
Step 3 of 4: 6-phosphofructokinase (EC 2.7.1.11). Genes: pfkA (HA41_05370, A0A1X1BZP3)
  beta-D-fructose 6-phosphate + ATP = beta-D-fructose 1,6-bisphosphate + ADP + H(+) [RHEA:16109]
Step 4 of 4: fructose-bisphosphate aldolase (EC 4.1.2.13). Genes: HA41_09900 (A0A1X1BWC3)
  beta-D-fructose 1,6-bisphosphate = D-glyceraldehyde 3-phosphate + dihydroxyacetone phosphate [RHEA:14729]

Sub-pathway: D-glyceraldehyde 3-phosphate from glycerone phosphate
Step 1 of 1: triose-phosphate isomerase (EC 5.3.1.1). Genes: HA41_11225 (A0A1X1BVI8), tpiA (HA41_05385, A0A1X1BZK6)
  D-glyceraldehyde 3-phosphate = dihydroxyacetone phosphate [RHEA:18585]

Sub-pathway: pyruvate from D-glyceraldehyde 3-phosphate
Step 2 of 5: phosphoglycerate kinase (EC 2.7.2.3). Genes: pgk (HA41_09905, A0A1X1BWG2)
  (2R)-3-phosphoglycerate + ATP = (2R)-3-phospho-glyceroyl phosphate + ADP [RHEA:14801]
Step 3 of 5: phosphoglycerate mutase (2,3-diphosphoglycerate-dependent) (EC 5.4.2.11); phosphoglycerate mutase (2,3-diphosphoglycerate-independent) (EC 5.4.2.12). Genes: gpmA (HA41_02435, A0A1X1C1W6), gpmB (HA41_01095, A0A1X1C218)
  (2R)-2-phosphoglycerate = (2R)-3-phosphoglycerate [RHEA:15901]
Step 4 of 5: phosphopyruvate hydratase (EC 4.2.1.11). Genes: eno (HA41_10880, A0A1X1BVW8)
  (2R)-2-phosphoglycerate = phosphoenolpyruvate + H2O [RHEA:10164]
Step 5 of 5: pyruvate kinase (EC 2.7.1.40). Genes: HA41_07805 (A0A1X1BYA0), HA41_05790 (A0A1X1BZ72)
  pyruvate + ATP = phosphoenolpyruvate + ADP + H(+) [RHEA:18157]

Pathway: glycolysis (carbohydrate degradation) in Pantoea conspicua.
